Organism: Escherichia coli APEC O1. Proteins placed by automatic annotation (unreviewed entries).

Sub-pathway: FAD from FMN
Step 1 of 1: FAD synthase (EC 2.7.7.2); riboflavin kinase (EC 2.7.1.26). Genes: ribF (APECO1_1958, A0A0H2YVU6)
  FMN + ATP + H(+) = FAD + diphosphate [RHEA:17237]
  riboflavin + ATP = FMN + ADP + H(+) [RHEA:14357]

Pathway: FAD biosynthesis (cofactor biosynthesis) in Escherichia coli APEC O1.
